Organism: Peribacillus asahii. Proteins placed by automatic annotation (unreviewed entries).

Other members. Genes: lspA (D1953_08010, A0A398BCE1)

Pathway: lipoprotein biosynthesis (signal peptide cleavage) (protein modification) in Peribacillus asahii.
